Organism: Candidatus Fokinia solitaria, genome GCF_003072485.1 (Alphaproteobacteria); 5 of 9 orthologous groups of one pathway present.

- FolE, GTP cyclohydrolase I (COG0302; EC 3.5.4.16): Fsol_RS02330 (WP_108673290.1, 191 aa)
- FolB, Dihydroneopterin aldolase (COG1539; EC 4.1.2.25): Fsol_RS02025 (WP_108673233.1, 141 aa)
- FolK, 7,8-dihydro-6-hydroxymethylpterin-pyrophosphokinase (COG0801; EC 2.7.6.3): Fsol_RS03635 (WP_108673523.1, 443 aa)
- FolP, Dihydropteroate synthase (COG0294; EC 2.5.1.15): Fsol_RS03635 (WP_108673523.1, 443 aa)
- FolC, Folylpolyglutamate synthase/Dihydrofolate synthase (COG0285; EC 6.3.2.12;EC 6.3.2.17): Fsol_RS00315 (WP_158521582.1, 449 aa)
Not found in this genome: FolE2 (COG1469), NIF3 (COG0327), PhoA (COG1785), FolA (COG0262)

Pathway or system: Folate biosynthesis.
